# Galactose metabolism - Oreochromis aureus (blue tilapia)
KEGG pathway oau00052
Organism: Oreochromis aureus (blue tilapia) (Eukaryotes > Animals > Fishes > other Teleostei)
The steps and any description are KEGG's general ones. This genome's genes are matched to them by orthology.
Class: Metabolism > Carbohydrate metabolism

Galactose degradation, Leloir pathway, galactose => alpha-D-glucose-1P (module M00632, complete in this genome)
1. D-Galactose <=> alpha-D-Galactose (R10619, EC 5.1.3.3). Catalysed by aldose 1-epimerase: galm (116322092).
2. alpha-D-Galactose => alpha-D-Galactose 1-phosphate. ATP + alpha-D-Galactose <=> ADP + alpha-D-Galactose 1-phosphate (R01092, EC 2.7.1.6). Catalysed by galactokinase: galk1 (116326486).
3. alpha-D-Galactose 1-phosphate + UDP-glucose <=> UDP-alpha-D-galactose + D-Glucose 1-phosphate. UDP-glucose + alpha-D-Galactose 1-phosphate <=> D-Glucose 1-phosphate + UDP-alpha-D-galactose (R00955, EC 2.7.7.12). Catalysed by UDPglucose--hexose-1-phosphate uridylyltransferase: galt (116324965).
4. UDP-alpha-D-galactose <=> UDP-glucose. UDP-glucose <=> UDP-alpha-D-galactose (R00291, EC 5.1.3.2). Catalysed by UDP-glucose 4-epimerase: gale (116311066).

Further reactions
  D-Galactose <=> Galactitol. D-Galactose + NADH + H+ <=> Galactitol + NAD+ (R01093, EC 1.1.1.21). Catalysed by aldehyde reductase: 116328721, 116328727.
  D-Tagatose 6-phosphate <=> D-Tagatose 1,6-bisphosphate. D-Tagatose 6-phosphate + ATP <=> D-Tagatose 1,6-bisphosphate + ADP (R03236, EC 2.7.1.11). Catalysed by 6-phosphofructokinase 1: pfkpa (116311290), pfkmb (116320387), pfkma (116325823), 116331632, pfkla (116335373).
  D-Tagatose 6-phosphate <=> D-Tagatose 1,6-bisphosphate. CTP + D-Tagatose 6-phosphate <=> CDP + D-Tagatose 1,6-bisphosphate (R03237, EC 2.7.1.11). Catalysed by 6-phosphofructokinase 1: pfkpa, pfkmb, pfkma, 116331632, pfkla.
  D-Tagatose 6-phosphate <=> D-Tagatose 1,6-bisphosphate. UTP + D-Tagatose 6-phosphate <=> UDP + D-Tagatose 1,6-bisphosphate (R03238, EC 2.7.1.11). Catalysed by 6-phosphofructokinase 1: pfkpa, pfkmb, pfkma, 116331632, pfkla.
  D-Tagatose 6-phosphate <=> D-Tagatose 1,6-bisphosphate. ITP + D-Tagatose 6-phosphate <=> IDP + D-Tagatose 1,6-bisphosphate (R03239, EC 2.7.1.11). Catalysed by 6-phosphofructokinase 1: pfkpa, pfkmb, pfkma, 116331632, pfkla.
  D-Galactose <=> Galactitol. D-Galactose + NADPH + H+ <=> Galactitol + NADP+ (R01095, EC 1.1.1.21). Catalysed by aldehyde reductase: 116328721, 116328727.
  UDP-alpha-D-galactose => Lactose. UDP-alpha-D-galactose + D-Glucose <=> UDP + Lactose (R00503, EC 2.4.1.22). Catalysed by beta-1,4-galactosyltransferase 1: 116328309, b4galt1l (116332053), 116332060; beta-1,4-galactosyltransferase 2: b4galt2 (116315312).
  Lactose => alpha-D-Glucose + D-Galactose. Lactose + H2O <=> alpha-D-Glucose + D-Galactose (R01678, EC 3.2.1.108, 3.2.1.23). Catalysed by lactase-phlorizin hydrolase: 116324944, 116324945, 116324946, 116333422; beta-galactosidase: glb1 (116330042).
  alpha-D-Glucose <=> alpha-D-Glucose 6-phosphate. ATP + alpha-D-Glucose <=> ADP + alpha-D-Glucose 6-phosphate (R01786, EC 2.7.1.1, 2.7.1.2). Catalysed by hexokinase: 116318811, 116318812, hk2 (116322656), 116328487; glucokinase: gck (116310976).
  alpha-D-Glucose 6-phosphate <=> alpha-D-Glucose. alpha-D-Glucose 6-phosphate + H2O <=> alpha-D-Glucose + Orthophosphate (R01788, EC 3.1.3.9). Catalysed by glucose-6-phosphatase: 116323021, g6pc1a.1 (116324018), g6pc1a.2 (116324039), g6pc3 (116336288).
  alpha-D-Galactosyl-(1->3)-1D-myo-inositol <=> D-Galactose + myo-Inositol. alpha-D-Galactosyl-(1->3)-1D-myo-inositol + H2O <=> myo-Inositol + D-Galactose (R01194, EC 3.2.1.22). Catalysed by alpha-galactosidase: gla (116321029).
  Raffinose => Sucrose. Raffinose + H2O <=> D-Galactose + Sucrose (R01103, EC 3.2.1.22). Catalysed by alpha-galactosidase: gla.
  Sucrose => D-Glucose + D-Fructose. Sucrose + H2O <=> D-Fructose + D-Glucose (R00801, EC 3.2.1.20). Catalysed by maltase-glucoamylase: 116330348, 116331833; lysosomal alpha-glucosidase: gaa (116313034), gaa2 (116327580); neutral alpha-glucosidase C: ganc (116318172).
  Melibiose => D-Galactose + D-Glucose. Melibiose + H2O <=> D-Galactose + D-Glucose (R01101, EC 3.2.1.22). Catalysed by alpha-galactosidase: gla.
  Stachyose => D-Galactose + Raffinose. Stachyose + H2O <=> Raffinose + D-Galactose (R03634, EC 3.2.1.22). Catalysed by alpha-galactosidase: gla.
  D-Gal alpha 1->6D-Gal alpha 1->6D-Glucose => Melibiose + D-Galactose. D-Gal alpha 1->6D-Gal alpha 1->6D-Glucose + H2O <=> D-Galactose + Melibiose (R05549, EC 3.2.1.22). Catalysed by alpha-galactosidase: gla.
  D-Glucose 1-phosphate <=> UDP-glucose. UTP + D-Glucose 1-phosphate <=> Diphosphate + UDP-glucose (R00289, EC 2.7.7.9). Catalysed by UTP--glucose-1-phosphate uridylyltransferase: ugp2b (116324819), 116328329.
  D-Glucose 1-phosphate <=> alpha-D-Glucose 6-phosphate (R00959, EC 5.4.2.2). Catalysed by phosphoglucomutase: 116331998, pgm1 (116336355); phosphoglucomutase / phosphopentomutase: pgm2 (116311137).
  3-beta-D-Galactosyl-sn-glycerol <=> Glycerol + D-Galactose. 3-beta-D-Galactosyl-sn-glycerol + H2O <=> D-Galactose + Glycerol (R01104, EC 3.2.1.22). Catalysed by alpha-galactosidase: gla.
  Epimelibiose <=> D-Mannose + D-Galactose. Epimelibiose + H2O <=> D-Mannose + D-Galactose (R01329, EC 3.2.1.22). Catalysed by alpha-galactosidase: gla.
  Melibiitol <=> D-Sorbitol + D-Galactose. Melibiitol + H2O <=> D-Sorbitol + D-Galactose (R02926, EC 3.2.1.22). Catalysed by alpha-galactosidase: gla.

Modules complete in this genome
  Galactose degradation, Leloir pathway, galactose => alpha-D-glucose-1P (M00632)
  UDP-Gal biosynthesis, Gal => UDP-Gal (M00554)
